DUMP biosynthesis in Fontibacillus phaseoli

Class: Pyrimidine metabolism. Proteins placed by automatic annotation (unreviewed entries).

Sub-pathway: dUMP from dCTP (dUTP route)
Step 2 of 2: dUTP diphosphatase (EC 3.6.1.23). Genes: dut (DFP94_1021, A0A369BJE1)
  dUTP + H2O = dUMP + diphosphate + H(+) [RHEA:10248]
